(S)-allantoin degradation in Thalassospira lohafexi

Class: Nitrogen metabolism. Proteins placed by automatic annotation (unreviewed entries).

Sub-pathway: (S)-ureidoglycolate from allantoate (aminidohydrolase route)
Step 1 of 1: allantoicase (EC 3.5.3.4). Genes: alc (COO92_19855, A0A2N3L1I4)
  allantoate + H2O = (S)-ureidoglycolate + urea [RHEA:11016]
